Organism: Salinibacter ruber M8, genome GCF_000090405.2 (Other_Bacteria); 1 of 46 orthologous groups of one pathway present.

- Csa3, CRISPR-associated protein Csa3, CARF domain (COG3415): SRM_RS05020 (WP_011404745.1, 156 aa), SRM_RS14600 (WP_051010892.1, 156 aa), SRM_RS16175 (WP_081580618.1, 156 aa), SRM_RS16560 (WP_197537029.1, 379 aa), SRM_RS16765 (WP_148278430.1, 156 aa)
Not found in this genome: Cas3 (COG1203), Csm5 (COG1332), Cmr4 (COG1336), Csm3 (COG1337), Cas2 (COG1343), Cas10 (COG1353), Cmr1 (COG1367), Csm2 (COG1421), Cas4 (COG1468), Csx1 (COG1517), Cas1 (COG1518), Csm4 (COG1567), Cas6 (COG1583), Cmr6 (COG1604), Cas5 (COG1688), Cmr3 (COG1769), Cas7 (COG1857), Cas3 (COG2254), Cmr5 (COG3337), Cas9 (COG3513), Cas7 (COG3649), Csm6 (COG4006), Cas4 (COG4343), Cas6a (COG5551), Cas10d (COG5930), Cas12a (COG5931), Cas3f (COG5932), Cas5f (COG5933), Cas6e (COG5934), Cas6f (COG5935), Cas7f (COG5936), Cas8a4 (COG5937), Cas8b1 (COG5938), Cas8b2 (COG5939), Cas8b3 (COG5940), Cas8c (COG5941), Cas8e (COG5942), Cas8f (COG5943), Cas8g1 (COG5944), Csb1gr7 (COG5945), Csb5gr5 (COG5946), Csc1gr5 (COG5947), Csc2gr7 (COG5948), Cse2gr11 (COG5949), Csx10gr5 (COG5950)

Pathway or system: CRISPR-Cas system.
